(R)-pantothenate biosynthesis in Pyricularia grisea

Class: Cofactor biosynthesis. Proteins placed by automatic annotation (unreviewed entries).

Sub-pathway: (R)-pantoate from 3-methyl-2-oxobutanoate
Step 1 of 2: 3-methyl-2-oxobutanoate hydroxymethyltransferase (EC 2.1.2.11). Genes: PgNI_08739 (A0A6P8AW33)
  (6R)-5,10-methylene-5,6,7,8-tetrahydrofolate + 3-methyl-2-oxobutanoate + H2O = 2-dehydropantoate + (6S)-5,6,7,8-tetrahydrofolate [RHEA:11824]

Sub-pathway: (R)-pantothenate from (R)-pantoate and beta-alanine
Step 1 of 1: pantoate--beta-alanine ligase (AMP-forming) (EC 6.3.2.1). Genes: PgNI_03587 (A0A6P8B8L4)
  (R)-pantoate + beta-alanine + ATP = (R)-pantothenate + AMP + diphosphate + H(+) [RHEA:10912]
